Ligand: Fur2
Organism: Drosophila melanogaster
Protein name: Furin-like protease 2

Receptors in cell-cell communication lists:
fz2 (Frizzled-2): listed by FlyPhoneDB2; other; moderate rank; prediction